Organism: Glossina brevipalpis. Proteins placed by automatic annotation (unreviewed entries).

Member. Genes: GBRI018284 (A0A1A9WFV5)
  sphinganine + octadecanoyl-CoA = N-(octadecanoyl)-sphinganine + CoA + H(+) [RHEA:36547]
Member. Genes: GBRI028005 (A0A1A9WQA1)
  N-(9Z-octadecenoyl)-sphing-4-enine + UDP-alpha-D-xylose = beta-D-xylosyl-(1<->1')-N-(9Z-octadecenoyl)-sphing-4-enine + UDP + H(+) [RHEA:70247]
  UDP-alpha-D-xylose + an N-acylsphing-4-enine = a beta-D-xylosyl-(1<->1')-N-acylsphing-4-enine + UDP + H(+) [RHEA:70243]

Pathway: sphingolipid metabolism (lipid metabolism) in Glossina brevipalpis.
